Organism: Granulicella pectinivorans. Proteins placed by automatic annotation (unreviewed entries).

Member: cellulose synthase (UDP-forming) (EC 2.4.1.12). Genes: SAMN05421771_1095 (A0A1I6LPW4), SAMN05421771_2790 (A0A1I6MJC8)
  [(1->4)-beta-D-glucosyl](n) + UDP-alpha-D-glucose = [(1->4)-beta-D-glucosyl](n+1) + UDP + H(+) [RHEA:19929]
Other members. Genes: SAMN05421771_2792 (A0A1I6MJF8)

Pathway: bacterial cellulose biosynthesis (glycan metabolism) in Granulicella pectinivorans.
